A KEGG organism pathway
Organism: Priestia aryabhattai (Prokaryotes > Bacteria > Bacilli > Priestia)
Projected from a reference pathway through KEGG orthologs, so not all of it need apply to this organism.
Only part of this genome's gene assignments is listed here.

Reaction sequence 1 (genes listed for only part of it)
(1) Acetyl-CoA => Pyruvate. Reaction R01196 or R10866.
(2) Pyruvate => Phosphoenolpyruvate. ATP + Pyruvate + H2O <=> AMP + Phosphoenolpyruvate + Orthophosphate (R00199, EC 2.7.9.2). Catalysed by pyruvate, water dikinase: ppsA (I5S86_08910).
(3) Phosphoenolpyruvate => Oxaloacetate. Orthophosphate + Oxaloacetate <=> H2O + Phosphoenolpyruvate + CO2 (R00345, EC 4.1.1.31). Catalysed by phosphoenolpyruvate carboxylase: ppc (I5S86_23250).
- Alternative to steps 2-3: Pyruvate => Oxaloacetate. ATP + Pyruvate + HCO3- <=> ADP + Orthophosphate + Oxaloacetate (R00344, EC 6.4.1.1). Catalysed by pyruvate carboxylase subunit A: I5S86_00375; pyruvate carboxylase subunit B: oadA (I5S86_00370).
(4) Oxaloacetate => (S)-Malate. Reaction R00342.
(5) (S)-Malate <=> Fumarate. (S)-Malate <=> Fumarate + H2O (R01082, EC 4.2.1.2). Catalysed by fumarate hydratase, class I: I5S86_06040; fumarate hydratase, class II: I5S86_07625, I5S86_24055.
(6) Fumarate <=> Succinate. Quinone + Succinate <=> Hydroquinone + Fumarate (R02164, EC 1.3.5.1). Catalysed by succinate dehydrogenase flavoprotein subunit: I5S86_20405; succinate dehydrogenase iron-sulfur subunit: I5S86_20400; succinate dehydrogenase cytochrome b subunit: sdhC (I5S86_20415); succinate dehydrogenase membrane anchor subunit: sdhD (I5S86_20410).
(7) Succinate => Succinyl-CoA. ATP + Succinate + CoA <=> ADP + Orthophosphate + Succinyl-CoA (R00405, EC 6.2.1.5). Catalysed by succinyl-CoA synthetase alpha subunit: sucD (I5S86_20375); succinyl-CoA synthetase beta subunit: sucC (I5S86_20380).
(8) Succinyl-CoA => 2-Oxoglutarate. Reaction R01197.
(9) 2-Oxoglutarate => Isocitrate. Isocitrate + NADP+ <=> 2-Oxoglutarate + CO2 + NADPH + H+ (R00267, EC 1.1.1.42). Catalysed by isocitrate dehydrogenase: icd (I5S86_19875), I5S86_19880.
(10) Isocitrate => cis-Aconitate. Isocitrate <=> cis-Aconitate + H2O (R01900, EC 4.2.1.3). Catalysed by aconitate hydratase: acnA (I5S86_09065); aconitate hydratase 2 / 2-methylisocitrate dehydratase: acnB (I5S86_09800).
(11) cis-Aconitate => Citrate. Citrate <=> cis-Aconitate + H2O (R01325, EC 4.2.1.3). Catalysed by aconitate hydratase: acnA; aconitate hydratase 2 / 2-methylisocitrate dehydratase: acnB.
(12) Citrate => (3S)-Citryl-CoA. Reaction R01322.
(13) (3S)-Citryl-CoA => Oxaloacetate + Acetyl-CoA. Reaction R00354.

Further reactions
- Acetyl-CoA => Malonyl-CoA. ATP + Acetyl-CoA + HCO3- <=> ADP + Orthophosphate + Malonyl-CoA (R00742, EC 6.4.1.2). Catalysed by acetyl-CoA carboxylase, biotin carboxylase subunit: accC (I5S86_25740); acetyl-CoA carboxylase carboxyl transferase subunit alpha: accA (I5S86_23020); acetyl-CoA carboxylase carboxyl transferase subunit beta: I5S86_08670; acetyl-CoA carboxylase biotin carboxyl carrier protein: I5S86_25735.
- Acetoacetyl-CoA => Acetyl-CoA. 2 Acetyl-CoA <=> CoA + Acetoacetyl-CoA (R00238, EC 2.3.1.9). Catalysed by acetyl-CoA C-acetyltransferase: I5S86_04935, I5S86_11645, I5S86_12435, I5S86_20110, I5S86_25620.
- 10-Formyltetrahydrofolate => 5,10-Methenyltetrahydrofolate. 5,10-Methenyltetrahydrofolate + H2O <=> 10-Formyltetrahydrofolate + H+ (R01655, EC 3.5.4.9). Catalysed by methylenetetrahydrofolate dehydrogenase (NADP+) / methenyltetrahydrofolate cyclohydrolase: folD (I5S86_09560), folD (I5S86_14525), folD (I5S86_28170).
- 5,10-Methenyltetrahydrofolate => 5,10-Methylenetetrahydrofolate. 5,10-Methylenetetrahydrofolate + NADP+ <=> 5,10-Methenyltetrahydrofolate + NADPH (R01220, EC 1.5.1.5). Catalysed by methylenetetrahydrofolate dehydrogenase (NADP+) / methenyltetrahydrofolate cyclohydrolase: folD.
- Acetyl-CoA <=> Acetyl phosphate. Acetyl-CoA + Orthophosphate <=> CoA + Acetyl phosphate (R00230, EC 2.3.1.8). Catalysed by phosphate acetyltransferase: pta (I5S86_24750).

Name of this pathway: Carbon fixation pathways in prokaryotes - Priestia aryabhattai
KEGG pathway parh00720
Class: Metabolism > Energy metabolism
